Glutamate metabolism in Paracoccus tibetensis CGMCC 1 8925
Subsystem of EMBL GEMs Paracoccus tibetensis CGMCC 1 8925, a genome-scale metabolic model of Paracoccus tibetensis CGMCC 1 8925. It holds 5 reactions and 6 genes.
The model file names no subsystems; reactions are grouped by the subsystem or pathway that their identifiers have in BiGG, VMH, KEGG or MetaCyc, so a group may be only a fragment of its pathway.

1. Glutamine synthetase (GLNS), EC 6.3.1.2
   ATP + L-Glutamate + Ammonium => ADP + L-Glutamine + H+ + Phosphate  (cytosol)
   Genes: WP_090739787.1 or WP_090741573.1

2. Glutaminase (GLUN), EC 6.3.5.5
   L-Glutamine + H2O => L-Glutamate + Ammonium  (cytosol)
   Genes: WP_090741440.1

3. Glutamate dehydrogenase  NAD (GLUDxi), EC 1.4.1.4
   L-Glutamate + H2O + NAD+ => 2-Oxoglutarate + H+ + NADH + Ammonium  (cytosol)
   Genes: WP_090745800.1

4. Glutamate dehydrogenase (NADP) (GLUDy), EC 1.4.1.4
   L-Glutamate + H2O + NADP+ <=> 2-Oxoglutarate + H+ + NADPH + Ammonium  (cytosol)
   Genes: WP_090745800.1

5. Glutamate synthase (NADPH) (GLUSy), EC 1.4.1.13
   2-Oxoglutarate + L-Glutamine + H+ + NADPH => 2 L-Glutamate + NADP+  (cytosol)
   Genes: WP_090742884.1 and WP_090742891.1